MapMan bin: Chromatin organisation > nucleosome remodeling > ISWI chromatin remodeling complexes > ISWI-CRA complex
Species: Manihot esculenta
Database: MapMan bin assignment (MapMan store resource 540)
Identifier: 12.4.2.3
Parent bin: Chromatin organisation > nucleosome remodeling > ISWI chromatin remodeling complexes
Child terms with annotated genes: Chromatin organisation > nucleosome remodeling > ISWI chromatin remodeling complexes > ISWI-CRA complex > component RINGLET/RLT (2); Chromatin organisation > nucleosome remodeling > ISWI chromatin remodeling complexes > ISWI-CRA complex > component ARID5 (2); Chromatin organisation > nucleosome remodeling > ISWI chromatin remodeling complexes > ISWI-CRA complex > component FHA (2)

Chromatin organisation > nucleosome remodeling > ISWI chromatin remodeling complexes > ISWI-CRA complex > component RINGLET/RLT (2):
LOC110605128, LOC110629833

Chromatin organisation > nucleosome remodeling > ISWI chromatin remodeling complexes > ISWI-CRA complex > component ARID5 (2):
- LOC110603515 (AT-rich interactive domain-containing protein 4)
- LOC110611820 (AT-rich interactive domain-containing protein 4)

Chromatin organisation > nucleosome remodeling > ISWI chromatin remodeling complexes > ISWI-CRA complex > component FHA (2):
- LOC110628072 (FHA domain-containing protein FHA2)
- LOC110630500 (FHA domain-containing protein FHA2)
